L-leucine biosynthesis in Methylobacterium oryzihabitans

Class: Amino-acid biosynthesis. Proteins placed by automatic annotation (unreviewed entries).

Sub-pathway: L-leucine from 3-methyl-2-oxobutanoate
Step 1 of 4: 2-isopropylmalate synthase (EC 2.3.3.13). Genes: leuA (EOE48_19510, A0A3S2XI69)
  3-methyl-2-oxobutanoate + acetyl-CoA + H2O = (2S)-2-isopropylmalate + CoA + H(+) [RHEA:21524]
Step 2 of 4: 3-isopropylmalate dehydratase (EC 4.2.1.33). Genes: leuC (EOE48_20480, A0A3S2XHS8), leuC (EOE48_23345, A0A437NWI0), leuD (EOE48_23350, A0A437NWM7), leuD (EOE48_07435, A0A437PC25)
  (2R,3S)-3-isopropylmalate = (2S)-2-isopropylmalate [RHEA:32287]
Step 3 of 4: 3-isopropylmalate dehydrogenase (EC 1.1.1.85). Genes: leuB (EOE48_20935, A0A437NYH6)
  (2R,3S)-3-isopropylmalate + NAD(+) = 4-methyl-2-oxopentanoate + CO2 + NADH [RHEA:32271]
Step 4 of 4: branched-chain-amino-acid transaminase (EC 2.6.1.42). Genes: ilvE (EOE48_16520, A0A3S2V826)
  L-leucine + 2-oxoglutarate = 4-methyl-2-oxopentanoate + L-glutamate [RHEA:18321]
  L-valine + 2-oxoglutarate = 3-methyl-2-oxobutanoate + L-glutamate [RHEA:24813]
  L-isoleucine + 2-oxoglutarate = (S)-3-methyl-2-oxopentanoate + L-glutamate [RHEA:24801]
